Ligand: APOA2
Organism: Equus caballus
Protein name: Apolipoprotein A-II

Receptors in cell-cell communication lists:
TREM2: listed by ConnectomeDB2025; inferred from the human pair; PMID 27477018